glycerol-3-phosphate shuttle

Organism: Quercus lobata
Source: ValleyoakCyc enzyme list, placed on PMN pathways by enzyme name (computationally predicted pathway/genome database)

Identifier: PWY-6118
Synonyms: G3P shuttle; glycerol-3-P shuttle
Pathway class: Other
Linked pathways: glycerone phosphate -> glycolysis I (from glucose 6-phosphate)
Evidence in the reference record: computational, experimental
References: PMID 2719977

Summary (from the reference record of this pathway):
The rates of oxidation and reduction of NAD and NADH must be balanced for the continuation of both catabolism and anabolism. NADH, produced in the cytosol during glycolysis, need to be oxidized to NAD+. The net NADH oxidation process in the cell occurs primarily via mitochondrial respiration. However, NADH cannot traverse the inner mitochondrial membrane [PMID 16661409]. Therefore, cytosolic reducing equivalents must be transferred to the mitochondria through metabolite shuttles that operate between the two compartments. One such shuttle is the glycerol-3-phosphate shuttle (G3P shuttle). This shuttle involves the combined actions of a cytoplasmic glycerol-3-phosphate dehydrogenase (NAD+) (EC 1.1.1.8) and a FAD-dependent mitochondrial glycerol-3-phosphate dehydrogenase (EC 1.1.5.3). The cytosolic enzyme consumes NADH during the conversion of dihydroxyacetone phosphate to sn-glycerol-3-phosphate, which can pass through the permeable mitochondrial outer membrane. sn-glycerol-3-phosphate is then reoxidized to dihydroxyacetone phosphate at the outer surface of the inner mitochondrial membrane by the mitochondrial FAD-dependent enzyme, which donates the electrons to the mitochondrial quinone pool. The dihydroxyacetone phosphate is subsequently channeled back to the cytosol. The shuttle operates in yeast, animals and plants [PMID 16415206].

Reactions in order:
1. glycerone phosphate + NADH + H+ => sn-glycerol 3-phosphate + NAD+ (EC 1.1.1.8; 1.1.1.8-RXN)
   enzyme: glycerol 3-phosphate dehydrogenase, encoded by QL04P012221, QL07P003696, QL08P064908, QL02P073533
   enzyme: Glycerol-3-phosphate dehydrogenase, encoded by QL08P054391, QL08P054526
   follows step 2
2. an electron-transfer quinone + sn-glycerol 3-phosphate [in] => an electron-transfer quinol + glycerone phosphate [in] (EC 1.1.5.3; RXN-15745; location: inner membrane (sensu Gram-negative Bacteria))
   no enzyme is linked to this step in the database

Genes (6): QL04P012221, GPDHC1, SDP6, QL08P054526, GLY1, QL02P073533
